Fatty acyl-CoA biosynthesis

Organism: Dictyostelium discoideum
Source: Reactome R-DDI-75105; GO: fatty-acyl-CoA biosynthetic process (GO:0046949)

Inferred computationally, by protein orthology, from the curated human pathway; names of forms and residue numbers follow that pathway's proteins.

Evidence (PubMed): 25360565

Parent pathway: Fatty acid metabolism
Child pathways:
- Synthesis of very long-chain fatty acyl-CoAs

Steps, following the curated links (steps without a link are placed after those that make their inputs):

Reaction 1: ACLY tetramer transforms CIT to Ac-CoA
Inputs: CoA-SH + CIT + ATP
Outputs: OA + Ac-CoA + Pi + ADP
Compartment: cytosol
Catalysed by: ACLY tetramer, ATP citrate synthase activity (EC 2.3.3.8)
Where:
  CoA-SH = coenzyme A(4-)
  CIT = citrate(3-)
  OA = oxaloacetate(2-)
  Ac-CoA = acetyl-CoA(4-)
  ACLY tetramer = complex of 4 ACLY
Evidence (PubMed): 37051670, 1371749, 22102020, 23932781, 36581208, 24286864, 33917812
Next: step 2
Leads on, in another pathway, to: Btn-ACACB:2Mn2+ polymer carboxylates Ac-CoA to form Mal-CoA (in Carnitine shuttle); Formation of Malonyl-CoA from Acetyl-CoA (in Carnitine shuttle)

Reaction 2: Formation of Malonyl-CoA from Acetyl-CoA (liver)
Inputs: HCO3- + Ac-CoA + ATP
Outputs: Mal-CoA + Pi + ADP + H+
Compartment: cytosol
Catalysed by: Btn-ACACA (accA), acetyl-CoA carboxylase activity (EC 6.4.1.2)
Activators (+): CIT
Where:
  HCO3- = hydrogencarbonate
  Mal-CoA = malonyl-CoA(5-)
  Btn-ACACA (accA): with N6-biotinyl-L-lysine at 786
Evidence (PubMed): 7732023, 18455495, 16854592
Next: step 4

Reaction 3: Formation of fatty acid synthase (FAS) dimer
Inputs: 2 Homologues of FASN
Outputs: FASN dimer
Compartment: cytosol
Catalysed by: Homologues of FASN, fatty acid synthase activity (EC 2.3.1.85)
Where:
  Homologues of FASN = any of phospho-stlA, phospho-pks16, phospho-pks17
  phospho-stlA: with O-phosphopantetheine-L-serine at 2156
  phospho-pks16: with O-phosphopantetheine-L-serine at 2156
  phospho-pks17: with O-phosphopantetheine-L-serine at 2156
  FASN dimer = complex of 2 Homologues of FASN
Evidence (PubMed): 18455495
Next: step 4

Reaction 4: Conversion of malonyl-CoA and acetyl-CoA to palmitate
Inputs: 7 Mal-CoA + Ac-CoA + 14 NADPH + 14 H+
Outputs: PALM + 7 CO2 + 8 CoA-SH + 6 H2O + 14 NADP+
Compartment: cytosol
Catalysed by: FASN dimer, fatty acid synthase activity (EC 2.3.1.85)
Where:
  PALM = hexadecanoate
Evidence (PubMed): 12689621, 7567999

Reaction 5: SCD desaturates ST-CoA to OLE-CoA
Inputs: 2 Fe(2+)Cb5 + O2 + ST-CoA + 2 H+
Outputs: OLE-CoA + 2 H2O + 2 Fe(3+)Cb5
Compartment: cytosol
Catalysed by: SCD dimer [endoplasmic reticulum membrane], stearoyl-CoA 9-desaturase activity (EC 1.14.19.1)
Where:
  Fe(2+)Cb5 = ferrocytochrome b5
  ST-CoA = stearoyl-CoA(4-)
  OLE-CoA = oleoyl-CoA(4-)
  Fe(3+)Cb5 = ferricytochrome b5
  SCD dimer = complex of 2 SCD (DDB_G0273105)
Evidence (PubMed): 10229681, 7909540, 15610069
Follows, from another pathway: TECR,TECRL dehydrogenate TOD-CoA to ST-CoA (in Synthesis of very long-chain fatty acyl-CoAs)

Reaction 6: ACLY tetramer binds ETC-1002-CoA
Inputs: ETC-1002-CoA + ACLY tetramer
Outputs: ACLY tetramer:ETC-1002-CoA
Compartment: cytosol
Where:
  ETC-1002-CoA = bempedoic acid [Guide to Pharmacology:8321]
  ACLY tetramer:ETC-1002-CoA = complex of ETC-1002-CoA, ACLY tetramer
Evidence (PubMed): 27892461, 23118444

Reaction 7: RPP14 (HTD2) dehydrates 3HA-CoA to t2E-CoA
Inputs: 3HA-CoA
Outputs: t2E-CoA + H2O
Compartment: mitochondrial matrix
Catalysed by: HTD2 (DDB_G0281965), 3-hydroxyacyl-CoA dehydratase activity (EC 4.2.1.150, 4.2.1.74)
Where:
  3HA-CoA = (R)-3-hydroxyacyl-CoA(4-)
  t2E-CoA = 2,3-trans-enoyl CoA(4-)
Evidence (PubMed): 17898086

Reaction 8: PPT2 hydrolyses PALMCoA to PALM
Inputs: PALM-CoA + H2O
Outputs: PALM + CoA-SH + H+
Compartment: lysosomal lumen
Catalysed by: Homologues of PPT2, palmitoyl hydrolase activity
Where:
  PALM-CoA = palmitoyl-CoA(4-)
  Homologues of PPT2 = any of PPT2, ppt1
Evidence (PubMed): 23700546, 22465940, 20470824, 9341199

Reaction 9: PPT1 hydrolyses palmitoylated proteins
Inputs: PALM:protein + H2O
Outputs: PALM + protein + H+
Compartment: lysosomal lumen
Catalysed by: PPT1, palmitoyl-(protein) hydrolase activity (EC 3.1.2.22)
Where:
  PALM:protein = complex of PALM, protein
Evidence (PubMed): 23700546, 22465940, 7901201, 7916016, 20470824

Reaction 10: SCD5 desaturates ST-CoA to OLE-CoA
Inputs: 2 Fe(2+)Cb5 + O2 + ST-CoA + 2 H+
Outputs: OLE-CoA + 2 H2O + 2 Fe(3+)Cb5
Compartment: cytosol
Catalysed by: SCD5 dimer [endoplasmic reticulum membrane], stearoyl-CoA 9-desaturase activity (EC 1.14.19.1)
Where:
  SCD5 dimer = complex of 2 Homologues of SCD5
  Homologues of SCD5 = any of SCD5 (DDB_G0288801), SCD5 (DDB_G0273105)
Evidence (PubMed): 15610069, 15907797
Follows, from another pathway: TECR,TECRL dehydrogenate TOD-CoA to ST-CoA (in Synthesis of very long-chain fatty acyl-CoAs)

Participating genes (sub-pathways included) (21): DDB_G0270106, DDB_G0270312, DDB_G0271066, DDB_G0273105, DDB_G0275049, DDB_G0278113, DDB_G0278683, DDB_G0281965, DDB_G0288001, DDB_G0288801, DDB_G0289539, accA, acly, fcsA, fcsB, gpsn2, pks16, pks17, ppt1, ppt2, stlA